Pathway: Vitamin B6 metabolism - Candidatus Caldatribacterium sp. SIUC1
KEGG pathway calu00750
Organism: Candidatus Caldatribacterium sp. SIUC1
Genes are placed on KEGG's reference pathway by orthology. The organism may not use every step.
Only part of this genome's gene assignments is listed here.
Class: Metabolism > Metabolism of cofactors and vitamins

## Reactions
  D-Ribose 5-phosphate + D-Glyceraldehyde 3-phosphate + L-Glutamine => Pyridoxal phosphate. D-Ribose 5-phosphate + D-Glyceraldehyde 3-phosphate + L-Glutamine <=> Pyridoxal phosphate + L-Glutamate + 3 H2O + Orthophosphate (R10089, EC 4.3.3.6). Catalysed by pyridoxal 5'-phosphate synthase pdxS subunit: pdxS (ACP6EK_07365).
